Organism: Sulfolobus acidocaldarius DSM 639, genome GCF_000012285.1 (Crenarchaeota); 11 of 12 orthologous groups of one pathway present.

- ArgA, N-acetylglutamate synthase (COG1246; EC 2.3.1.1): SACI_RS11050 (WP_011279072.1, 155 aa)
  L-glutamate + acetyl-CoA = N-acetyl-L-glutamate + CoA + H(+)
- ArgB, N-acetylglutamate kinase (COG0548; EC 2.7.2.8): SACI_RS03590 (WP_011277629.1, 261 aa)
  N-acetyl-L-glutamate + ATP = N-acetyl-L-glutamyl 5-phosphate + ADP
- ArgC, N-acetyl-gamma-glutamylphosphate reductase (COG0002; EC 1.2.1.38): SACI_RS03585 (WP_011277628.1, 350 aa)
  N-acetyl-L-glutamate 5-semialdehyde + phosphate + NADP(+) = N-acetyl-L-glutamyl 5-phosphate + NADPH + H(+)
- ArgD, Acetylornithine aminotransferase (COG0160; EC 2.6.1.11): SACI_RS04910 (WP_011277887.1, 429 aa), SACI_RS10335 (WP_011278932.1, 444 aa)
  N(2)-acetyl-L-ornithine + 2-oxoglutarate = N-acetyl-L-glutamate 5-semialdehyde + L-glutamate
- ArgD, Acetylornithine aminotransferase (COG4992; EC 2.6.1.11;EC 2.6.1.17): SACI_RS03610 (WP_011277633.1, 387 aa)
  N(2)-acetyl-L-ornithine + 2-oxoglutarate = N-acetyl-L-glutamate 5-semialdehyde + L-glutamate; N-succinyl-(2S,6S)-2,6-diaminopimelate + 2-oxoglutarate = (S)-2-succinylamino-6-oxoheptanedioate + L-glutamate
- ArgE, Acetylornithine deacetylase (COG0624; EC 3.5.1.16): SACI_RS01835 (WP_011277293.1, 423 aa), SACI_RS03615 (WP_011277634.1, 346 aa), SACI_RS07845 (WP_011278457.1, 382 aa), SACI_RS08400 (WP_011278565.1, 433 aa), SACI_RS10305 (WP_011278926.1, 413 aa), SACI_RS10310 (WP_011278927.1, 407 aa)
  N(2)-acetyl-L-ornithine + H2O = L-ornithine + acetate
- CarA, Carbamoylphosphate synthase small subunit (COG0505; EC 6.3.5.5): SACI_RS07730 (WP_011278433.1, 371 aa)
  hydrogencarbonate + L-glutamine + 2 ATP + H2O = carbamoyl phosphate + L-glutamate + 2 ADP + phosphate + 2 H(+)
- CarB, Carbamoylphosphate synthase large subunit (COG0458; EC 6.3.5.5): SACI_RS07735 (WP_011278434.1, 1052 aa)
  hydrogencarbonate + L-glutamine + 2 ATP + H2O = carbamoyl phosphate + L-glutamate + 2 ADP + phosphate + 2 H(+)
- ArgF, Ornithine carbamoyltransferase (COG0078; EC 2.1.3.3): SACI_RS06735 (WP_011278240.1, 306 aa)
  carbamoyl phosphate + L-ornithine = L-citrulline + phosphate + H(+)
- ArgG, Argininosuccinate synthase (COG0137; EC 6.3.4.5): SACI_RS07720 (WP_011278431.1, 391 aa)
  L-citrulline + L-aspartate + ATP = 2-(N(omega)-L-arginino)succinate + AMP + diphosphate + H(+)
- ArgH, Argininosuccinate lyase (COG0165; EC 4.3.2.1): SACI_RS07725 (WP_011278432.1, 447 aa)
  2-(N(omega)-L-arginino)succinate = fumarate + L-arginine
Not found in this genome: ArgJ (COG1364)

Pathway or system: Arginine biosynthesis.
